# Seonamhaeicola sp. MEBiC01930 MEBiC1930

Carbohydrate-active enzymes of this genome, by CAZy family (locus or protein name [GenBank protein]).
Taxonomy ID: 2976768
Lineage: cellular organisms; Bacteria; Pseudomonadati; FCB group; Bacteroidota/Chlorobiota group; Bacteroidota; Flavobacteriia; Flavobacteriales; Flavobacteriaceae; Seonamhaeicola; unclassified Seonamhaeicola
Glycoside Hydrolases (GH) in 92 proteins; GlycosylTransferases (GT) in 69 proteins; Polysaccharide Lyases (PL) in 31 proteins; Carbohydrate Esterases (CE) in 9 proteins; Carbohydrate-Binding Modules (CBM) in 30 proteins

GH2
  N1F78_02970 [WXT98277.1]
  N1F78_02400 [WXT98168.1]
GH3
  N1F78_05430 [WXT98749.1]
  N1F78_11415 [WXT96862.1]
  N1F78_05465 [WXT98756.1]
  N1F78_09110 (BglX) [WXT96418.1]
  N1F78_05475 [WXT98758.1]
  N1F78_14020 [WXT97358.1]
  N1F78_13985 [WXT97351.1]
  N1F78_12825 [WXT97130.1]
GH13
  N1F78_08315 [WXT96261.1]
  N1F78_08330 [WXT96264.1]
  N1F78_08335 [WXT96265.1]
GH16
  N1F78_09115 [WXT96419.1]
  N1F78_05400 [WXT98743.1]
GH17
  N1F78_02945 [WXT98272.1]
  N1F78_02925 [WXT98269.1]
GH20
  N1F78_02710 [WXT98226.1]
  N1F78_13945 [WXT97343.1]
  N1F78_14060 [WXT97366.1]
  N1F78_13965 [WXT97347.1]
GH23
  N1F78_10535 [WXT99275.1]
GH23+CBM50+CBM50
  N1F78_06240 [WXT98902.1]
GH28
  N1F78_11285 [WXT96836.1]
GH29
  N1F78_14030 [WXT97360.1]
  N1F78_02255 [WXT98142.1]
  N1F78_02820 [WXT98248.1]
  N1F78_11125 [WXT96804.1]
  N1F78_11245 [WXT96828.1]
  N1F78_11180 [WXT96815.1]
  N1F78_13950 [WXT97344.1]
  N1F78_11130 [WXT96805.1]
  N1F78_02815 [WXT98247.1]
  N1F78_02990 [WXT98281.1]
GH30
  N1F78_09095 [WXT96415.1]
  N1F78_13980 [WXT97350.1]
  N1F78_05405 [WXT98744.1]
  N1F78_02935 [WXT99245.1]
  N1F78_09100 [WXT96416.1]
  N1F78_14025 [WXT97359.1]
  N1F78_11400 [WXT96859.1]
GH31
  N1F78_08325 [WXT96263.1]
  N1F78_06005 [WXT98858.1]
  N1F78_11310 [WXT96841.1]
GH36
  N1F78_03040 [WXT98291.1]
GH39
  N1F78_11255 [WXT96830.1]
  N1F78_11405 [WXT96860.1]
GH43
  N1F78_11295 [WXT96838.1]
  N1F78_11250 [WXT96829.1]
  N1F78_13795 [WXT97314.1]
GH53
  N1F78_02415 [WXT98171.1]
GH65
  N1F78_08310 [WXT96260.1]
GH73+CBM50
  N1F78_09240 [WXT96444.1]
GH78
  N1F78_02845 [WXT98253.1]
GH81+CBM6+CBM102
  N1F78_02960 [WXT98275.1]
GH88
  N1F78_09120 [WXT96420.1]
  N1F78_11120 [WXT96803.1]
GH92
  N1F78_13955 [WXT97345.1]
  N1F78_13940 [WXT97342.1]
  N1F78_14055 [WXT97365.1]
  N1F78_02250 [WXT98141.1]
  N1F78_14090 [WXT97372.1]
  N1F78_02830 [WXT98250.1]
GH95
  N1F78_02270 [WXT98145.1]
  N1F78_03025 [WXT98288.1]
  N1F78_11300 [WXT96839.1]
  N1F78_03035 [WXT98290.1]
  N1F78_14000 [WXT97354.1]
  N1F78_11320 [WXT96843.1]
GH97
  N1F78_07425 [WXT99122.1]
  N1F78_03085 [WXT98300.1]
  N1F78_11155 [WXT96810.1]
GH105
  N1F78_02875 [WXT98259.1]
GH113
  N1F78_03925 [WXT98463.1]
GH116
  N1F78_03055 [WXT98294.1]
  N1F78_11330 [WXT96845.1]
  N1F78_03075 [WXT98298.1]
  N1F78_11325 [WXT96844.1]
GH117
  N1F78_06165 [WXT98887.1]
  N1F78_11135 [WXT96806.1]
  N1F78_03020 [WXT98287.1]
GH130
  N1F78_14080 [WXT97370.1]
GH141
  N1F78_02280 [WXT98147.1]
GH147
  N1F78_02405 [WXT98169.1]
GH149
  N1F78_02920 [WXT98268.1]
GH171
  N1F78_11770 [WXT96929.1]
GH172
  N1F78_11305 [WXT96840.1]
GHnc
  N1F78_10285 [WXT96643.1]
GHnc+CBM6+CBM96
  N1F78_11380 [WXT96855.1]
GT2
  N1F78_03965 [WXT98471.1]
  N1F78_00440 [WXT97798.1]
  N1F78_00425 [WXT97795.1]
  N1F78_00370 [WXT97784.1]
  N1F78_11720 [WXT96919.1]
  N1F78_00435 [WXT97797.1]
  N1F78_00410 [WXT97792.1]
  N1F78_14530 [WXT97458.1]
  N1F78_00585 [WXT97827.1]
  N1F78_00265 [WXT97764.1]
  N1F78_12365 [WXT97039.1]
  N1F78_15705 [WXT97682.1]
  N1F78_12975 [WXT97160.1]
  N1F78_06330 [WXT98920.1]
  N1F78_10480 [WXT96682.1]
  N1F78_15750 [WXT97691.1]
  N1F78_03680 [WXT98416.1]
  N1F78_01805 [WXT98054.1]
  N1F78_11725 [WXT96920.1]
  N1F78_00365 [WXT97783.1]
  N1F78_08140 [WXT96228.1]
  N1F78_00420 [WXT97794.1]
  N1F78_01800 [WXT98053.1]
  N1F78_03900 [WXT98458.1]
  N1F78_03970 [WXT98472.1]
  N1F78_12340 [WXT97034.1]
  N1F78_07890 [WXT99212.1]
GT4
  N1F78_12345 [WXT97035.1]
  N1F78_00270 [WXT97765.1]
  N1F78_06300 [WXT98914.1]
  N1F78_12830 (BshA) [WXT97131.1]
  N1F78_14515 [WXT97455.1]
  N1F78_10290 [WXT96644.1]
  N1F78_14545 [WXT97461.1]
  N1F78_00340 [WXT97778.1]
  N1F78_14535 [WXT97459.1]
  N1F78_00280 [WXT97767.1]
  N1F78_12360 [WXT97038.1]
  N1F78_00375 [WXT97785.1]
  N1F78_14510 [WXT97454.1]
  N1F78_00350 [WXT97780.1]
  N1F78_06315 [WXT98917.1]
  N1F78_11715 [WXT96918.1]
  N1F78_00355 [WXT97781.1]
  N1F78_14500 [WXT97452.1]
  N1F78_06305 [WXT98915.1]
  N1F78_00380 (fragment) [WXT97786.1]
GT5
  N1F78_07185 (fragment) [WXT99077.1]
  N1F78_05990 [WXT98855.1]
GT9
  N1F78_13625 [WXT97281.1]
  N1F78_06365 [WXT98927.1]
GT11
  N1F78_00445 (fragment) [WXT97799.1]
GT19
  N1F78_09455 (LpxB) [WXT96481.1]
GT26
  N1F78_00295 [WXT97770.1]
GT28
  N1F78_09535 (MurG) [WXT96495.1]
GT30
  N1F78_04390 [WXT98553.1]
GT51
  N1F78_05660 (PbpC) [WXT98793.1]
  N1F78_06555 [WXT98963.1]
GT113
  N1F78_01815 [WXT98056.1]
GT119
  N1F78_08875 (RodA) [WXT96373.1]
  N1F78_09530 [WXT96494.1]
GTnc
  N1F78_10040 [WXT96594.1]
  N1F78_14720 [WXT97495.1]
  N1F78_10690 [WXT96721.1]
  N1F78_12385 [WXT97043.1]
  N1F78_12350 [WXT97036.1]
  N1F78_12370 [WXT97040.1]
  N1F78_00415 [WXT97793.1]
  N1F78_07935 [WXT99221.1]
PL6
  N1F78_02795 [WXT98243.1]
  N1F78_02805 [WXT98245.1]
  N1F78_05055 [WXT98679.1]
  N1F78_02790 [WXT98242.1]
PL7
  N1F78_15005 [WXT97549.1]
  N1F78_09140 [WXT96424.1]
  N1F78_02745 [WXT98233.1]
  N1F78_08460 [WXT96290.1]
  N1F78_12910 [WXT97147.1]
PL8
  N1F78_02000 [WXT98092.1]
PL17
  N1F78_02785 [WXT98241.1]
PL33
  N1F78_11015 [WXT96782.1]
PL40
  N1F78_11260 [WXT96831.1]
  N1F78_11275 [WXT96834.1]
  N1F78_11165 [WXT96812.1]
  N1F78_11170 [WXT96813.1]
PL43
  N1F78_11340 [WXT96847.1]
  N1F78_11385 [WXT96856.1]
  N1F78_09135 [WXT96423.1]
  N1F78_11335 [WXT96846.1]
  N1F78_11345 [WXT96848.1]
  N1F78_11020 [WXT96783.1]
  N1F78_11210 [WXT96821.1]
  N1F78_11205 [WXT96820.1]
PL43+CBM47
  N1F78_11220 [WXT96823.1]
  N1F78_11215 [WXT96822.1]
  N1F78_05820 [WXT98823.1]
PL43+CBM6
  N1F78_11225 [WXT96824.1]
  N1F78_01505 [WXT98003.1]
  N1F78_13510 [WXT97260.1]
PLnc
  N1F78_00735 (fragment) [WXT97855.1]
CE3
  N1F78_02385 [WXT98165.1]
CE4
  N1F78_04815 [WXT98632.1]
  N1F78_02390 [WXT98166.1]
CE11
  N1F78_14395 [WXT97431.1]
CE14
  N1F78_15285 (Bshb1) [WXT97604.1]
CE20
  N1F78_03010 [WXT98285.1]
  N1F78_02265 [WXT98144.1]
  N1F78_11395 [WXT96858.1]
CEnc
  N1F78_09365 [WXT96464.1]
CBM6+CBM47
  N1F78_11365 [WXT96852.1]
  N1F78_11370 [WXT96853.1]
  N1F78_11360 [WXT96851.1]
CBM6+CBM96
  N1F78_11375 [WXT96854.1]
CBM48+GH13
  N1F78_06000 (GlgB) [WXT98857.1]
CBM50
  N1F78_05500 (LysM) [WXT99257.1]
  N1F78_13635 [WXT97283.1]
  N1F78_13255 [WXT97214.1]
CBM50+CBM50+CBM50
  N1F78_15520 [WXT97646.1]
CBM98+CBM48+GH13
  N1F78_08275 [WXT96253.1]
CBM102+CBM102+CBM102
  N1F78_02910 [WXT98266.1]
CBM103+GH16
  N1F78_02915 [WXT98267.1]
CBMnc
  N1F78_14075 [WXT97369.1]